One subsystem of EMBL GEMs Sphingopyxis witflariensis DSM 14551, a genome-scale metabolic model of Sphingopyxis witflariensis DSM 14551: 13 reactions and 19 genes.
The model file names no subsystems; reactions are grouped by the subsystem or pathway that their identifiers have in BiGG, VMH, KEGG or MetaCyc, so a group may be only a fragment of its pathway.

- Cys-Gly + H2O -> L-Cysteine + Glycine in the cytosol. Alanyl aminopeptidase (cys-gly) (EC 3.4.13.18), encoded by WP_088470910.1 or WP_088473034.1 or WP_088473238.1 or WP_088474151.1.
- O-Acetyl-L-serine + Reduced thioredoxin + Thiosulfate <-> Acetate + L-Cysteine + H+ + Sulfite + Oxidized thioredoxin in the cytosol. Cysteine synthase  Thiosulfate (EC 2.5.1.47, 2.5.1.49, 4.2.99.8), encoded by WP_088471150.1.
- L-Cysteine + H2O -> Hydrogen sulfide + Ammonium + Pyruvate in the cytosol. Cysteine Desulfhydrase (EC 4.4.1.8), encoded by WP_088473748.1 or WP_088474203.1.
- O-Acetyl-L-serine + Hydrogen sulfide -> Acetate + L-Cysteine + H+ in the cytosol. Cysteine synthase (EC 2.5.1.65), encoded by WP_088471150.1 or WP_088471227.1 or WP_088471622.1.
- L-Cysteine -> L-Alanine + Sulfur in the cytosol. Cysteine desulfurase, encoded by WP_088470910.1.
- O-Acetyl-L-serine + Hydrogen sulfide -> Acetate + L-Cysteine in the cytosol. Cysteine synthase (EC 2.5.1.47, 2.5.1.65), encoded by WP_088471150.1.
- ATP + GTP + H2O + Sulfate -> Adenosine 5'-phosphosulfate + GDP + Phosphate + Diphosphate in the cytosol. Sulfate adenyltransferase (EC 2.7.7.4), encoded by WP_088473637.1.
- Adenosine 5'-phosphosulfate + ATP -> ADP + H+ + 3'-Phosphoadenylyl sulfate in the cytosol. Adenylyl-sulfate kinase (EC 2.7.1.25), encoded by WP_088471028.1.
- 3'-Phosphoadenylyl sulfate + Reduced thioredoxin -> 2 H+ + Adenosine 3',5'-bisphosphate + Sulfite + Oxidized thioredoxin in the cytosol. Phosphoadenylyl-sulfate reductase (thioredoxin) (EC 1.8.4.8), encoded by WP_088472922.1 or WP_088473878.1.
- H2O + Adenosine 3',5'-bisphosphate -> AMP + Phosphate in the cytosol. 3',5'-bisphosphate nucleotidase (EC 3.1.3.7), encoded by WP_088471153.1 or WP_088473042.1.
- Glutaredoxin (reduced) + 3'-Phosphoadenylyl sulfate -> Glutaredoxin (oxidized) + 2 H+ + Adenosine 3',5'-bisphosphate + Sulfite in the cytosol. Phosphoadenylyl-sulfate reductase (glutaredoxin) (EC 1.8.4.8), encoded by WP_088473456.1 or WP_088474185.1.
- Acetyl-CoA + L-Serine <-> O-Acetyl-L-serine + CoA in the cytosol. Serine O-acetyltransferase (EC 2.3.1.30), encoded by WP_088470885.1.
- O-Acetyl-L-serine + Thiosulfate -> Acetate + S-Sulfo-L-cysteine in the cytosol. O-acetyl-L-serine sulfhydrylase (EC 2.5.1.47), encoded by WP_088471150.1 or WP_088471788.1.

Subsystem: Cysteine Metabolism